Carbapenem biosynthesis - Bifidobacterium dentium Bd1
KEGG pathway bde00332
Organism: Bifidobacterium dentium Bd1 (Prokaryotes > Bacteria > Actinomycetota > Bifidobacterium)
Genes are placed on KEGG's reference pathway by orthology. The organism may not use every step.
Class: Metabolism > Biosynthesis of other secondary metabolites

Carbapenems are broad-spectrum beta-lactam antibiotics, which are often considered as the antibiotics of last resort. A naturally occurring carbapenem, thienamycin, was first discovered in Streptomyces cattleya. This diagram shows how a simple carbapenem, carbapenem-3-carboxylate, is synthesized from malonyl-CoA and pyrroline-5-carboxylate. For structurally complex carbapenems, such as thienamycin, olivanic acid, epi-thienamycin and carbapenems of the OA-6129 group, uncertainty remains about the mechanism and timing for the inversion of the C-5 carbapenam bridgehead, the desaturation of the C-2/C-3 bond and the attachment of the C-2 and C-6 side chains.

Reactions:
* L-Glutamate => L-Glutamyl 5-phosphate. ATP + L-Glutamate <=> ADP + L-Glutamyl 5-phosphate (R00239, EC 2.7.2.11). Catalysed by glutamate 5-kinase: proB (BDP_0348).
* L-Glutamyl 5-phosphate => L-Glutamate 5-semialdehyde. L-Glutamate 5-semialdehyde + Orthophosphate + NADP+ <=> L-Glutamyl 5-phosphate + NADPH + H+ (R03313, EC 1.2.1.41). Catalysed by glutamate-5-semialdehyde dehydrogenase: proA (BDP_1263).
